A KEGG organism pathway
Organism: Ursus maritimus (polar bear) (Eukaryotes > Animals > Mammals > Carnivora)
Projected from a reference pathway through KEGG orthologs, so not all of it need apply to this organism.

[Interactions and regulation (reference wiring, genes placed by orthology)]
  SORBS1 binds FLOT1/FLOT2.
  RAPGEF1 binds CBL/CBLB.
  RAPGEF1 activates RHOQ.
  CRKL activates RHOQ.
  EXOC7 binds RHOQ.
  EXOC7 acts indirectly on SLC2A4.
  SLC2A4 is linked to D-Glucose (relation type not given).
  TRIP10 binds RHOQ.
  TRIP10 acts indirectly on SLC2A4.
  SOCS1 group (SOCS1, SOCS2, SOCS3, SOCS4) inhibits INSR by dephosphorylation.
  INSR activates SH2B2, CBL/CBLB, SHC1 group (SHC1, SHC2, SHC3, SHC4) and IRS1 group (IRS1, IRS2, IRS4, 103670034 [IRS3]) by phosphorylation.
  SH2B2 activates and inhibits CBL/CBLB.
  IRS1 group activates GRB2 and PIK3CD group (PIK3CD, PIK3CA, PIK3CB, PIK3R1, PIK3R3, PIK3R2).
  PIK3CD group activates PRKCZ/PRKCI, PDPK1 and the complex of RPTOR + MTOR via Phosphatidylinositol-3,4,5-trisphosphate.
  PRKCZ/PRKCI indirectly activates SLC2A4.
  PRKCZ/PRKCI acts indirectly on SREBF1.
  SREBF1 indirectly activates ACACA/ACACB, FASN, PKLR and HK3 group (HK3, HKDC1, HK1, HK2, GCK).
  PDPK1 activates AKT2/AKT3/AKT1 and RPS6KB1/RPS6KB2 by phosphorylation.
  PDPK1 activates PRKCZ/PRKCI by phosphorylation.
  AKT2/AKT3/AKT1 activates PDE3B and the complex of RPTOR + MTOR by phosphorylation.
  AKT2/AKT3/AKT1 inhibits FOXO1, GSK3B, BAD and TSC2 by phosphorylation.
  AKT2/AKT3/AKT1 acts indirectly on PPP1CC group (PPP1CC, PPP1CB, PPP1CA, PPP1R3A, PPP1R3B, PPP1R3D, PPP1R3C, PPP1R3F, 103681043 [PPP1R3], 121099752 [PPP1R3], 121100270 [PPP1R3]) and SLC2A4.
  GSK3B inhibits GYS1/GYS2 by phosphorylation.
  GYS1/GYS2 activates Starch.
  FOXO1 dissociates from PPARGC1A.
  FOXO1 induces expression of G6PC2/G6PC3/G6PC1, FBP2/FBP1 and PCK1/PCK2.
  PPP1CC group inhibits PHKG2 group (PHKG2, PHKG1, CALM3, CALM1, CALM2, CALML3, CALML4, CALML6, PHKA2, PHKB, PHKA1, 103676238 [CALM]) by dephosphorylation.
  PPP1CC group activates GYS1/GYS2 by dephosphorylation.
  PHKG2 group activates PYGL/PYGM/PYGB by phosphorylation.
  PYGL/PYGM/PYGB inhibits Starch.
  PDE3B inhibits 3',5'-Cyclic AMP.
  3',5'-Cyclic AMP activates PRKACB group (PRKACB, PRKACA, PRKAR1A, PRKAR1B, PRKAR2B, PRKAR2A).
  PRKACB group activates LIPE by phosphorylation.
  The complex of RPTOR + MTOR activates RPS6KB1/RPS6KB2 by phosphorylation.
  The complex of RPTOR + MTOR inhibits EIF4EBP1 by phosphorylation.
  EIF4EBP1 inhibits EIF4E2 group (EIF4E2, EIF4E1B, EIF4E, 103663057 [EIF4E]).
  RPS6KB1/RPS6KB2 activates RPS6 group (RPS6, 103668888 [RP-S6e], 103675232 [RP-S6e], 121101028 [RP-S6e]).
  GRB2 activates SOS2/SOS1.
  SOS2/SOS1 activates HRAS group (HRAS, KRAS, NRAS, 103669173 [HRAS]).
  HRAS group activates BRAF/RAF1/ARAF.
  BRAF/RAF1/ARAF activates MAP2K1/MAP2K2 by phosphorylation.
  MAP2K1/MAP2K2 activates MAPK3/MAPK1 by phosphorylation.
  MAPK3/MAPK1 activates MKNK1/MKNK2 and ELK1 by phosphorylation.
  MKNK1/MKNK2 activates EIF4E2 group by phosphorylation.
  SHC1 group activates GRB2.
  PTPN1 inhibits INSR and IRS1 group by dephosphorylation.
  INPPL1 inhibits Phosphatidylinositol-3,4,5-trisphosphate.
  INPP5A inhibits Phosphatidylinositol-3,4,5-trisphosphate.
  PRKAA1 group (PRKAA1, PRKAA2, PRKAB1, PRKAB2, PRKAG2, PRKAG3, PRKAG1) inhibits ACACA/ACACB by phosphorylation.
  INS activates INSR.
  MAPK8/MAPK10/MAPK9 inhibits IRS1 group by phosphorylation.
  IKBKB inhibits IRS1 group by phosphorylation.
  PTPRF inhibits INSR and IRS1 group by dephosphorylation.
  PTPRF acts indirectly on SHC1 group.
  The complex of TSC2 + TSC1 inhibits RHEB.
  RHEB activates the complex of RPTOR + MTOR.

[Genes]
  GYS1 (103657110): glycogen [starch] synthase, muscle [K00693; EC 2.4.1.11]
  CALM3 (103657204): calmodulin-3 [K02183]
  MAPK3 (103657827): mitogen-activated protein kinase 3 isoform X1 [K04371; EC 2.7.11.24]
  PHKG2 (103657874): phosphorylase b kinase gamma catalytic chain, liver/testis isoform isoform X1 [K00871; EC 2.7.11.19]
  PPARGC1A (103658371): peroxisome proliferator-activated receptor gamma coactivator 1-alpha [K07202]
  INPP5A (103658509): inositol polyphosphate-5-phosphatase A isoform X2 [K01106; EC 3.1.3.56]
  SREBF1 (103658535): sterol regulatory element-binding protein 1 isoform X1 [K07197]
  PPP1R3A (103659011): protein phosphatase 1 regulatory subunit 3A [K07189]
  PPP1R3B (103659098): protein phosphatase 1 regulatory subunit 3B [K07189]
  EIF4EBP1 (103659121): eukaryotic translation initiation factor 4E-binding protein 1 [K07205]
  G6PC2 (103659532): glucose-6-phosphatase 2 isoform X1 [K01084; EC 3.1.3.9]
  SOCS2 (103660099): suppressor of cytokine signaling 2 [K04695]
  SLC2A4 (103660467): solute carrier family 2, facilitated glucose transporter member 4 [K07191]
  PPP1R3D (103660589): protein phosphatase 1 regulatory subunit 3D [K07189]
  RHEB (103660943): GTP-binding protein Rheb isoform X1 [K07208]
  PRKAG2 (103660987): 5'-AMP-activated protein kinase subunit gamma-2 isoform X1 [K07200]
  AKT2 (103661038): RAC-beta serine/threonine-protein kinase isoform X1 [K04456; EC 2.7.11.1]
  PPP1CC (103661277): serine/threonine-protein phosphatase PP1-gamma catalytic subunit [K06269; EC 3.1.3.16]
  RPS6 (103662156): 40S ribosomal protein S6 [K02991]
  CBL (103662312): E3 ubiquitin-protein ligase CBL isoform X1 [K04707; EC 2.3.2.27]
  PPP1R3F (103662640): protein phosphatase 1 regulatory subunit 3F isoform X1 [K17453]
  EIF4E2 (103662668): eukaryotic translation initiation factor 4E type 2 isoform X1 [K03259]
  IRS1 (103662712): insulin receptor substrate 1 [K16172]
  PRKAG3 (103662753): 5'-AMP-activated protein kinase subunit gamma-3 [K07200]
  PRKACB (103662972): cAMP-dependent protein kinase catalytic subunit beta isoform X1 [K04345; EC 2.7.11.11]
  103663057: eukaryotic translation initiation factor 4E type 2-like [K03259]
  SHC3 (103663185): SHC-transforming protein 3 isoform X1 [K17448]
  PIK3R1 (103663617): phosphatidylinositol 3-kinase regulatory subunit alpha isoform X3 [K02649]
  ARAF (103664348): serine/threonine-protein kinase A-Raf [K08845; EC 2.7.11.1]
  HK3 (103664456): hexokinase-3 isoform X1 [K00844; EC 2.7.1.1]
  PRKAA1 (103664677): 5'-AMP-activated protein kinase catalytic subunit alpha-1 isoform X1 [K07198; EC 2.7.11.31]
  EIF4E1B (103664763): eukaryotic translation initiation factor 4E type 1B [K03259]
  FLOT1 (103665005): flotillin-1 isoform X1 [K07192]
  GYS2 (103665227): glycogen [starch] synthase, liver [K00693; EC 2.4.1.11]
  KRAS (103665244): GTPase KRas isoform X1 [K07827]
  SOS2 (103665409): son of sevenless homolog 2 isoform X1 [K03099]
  G6PC3 (103665582): glucose-6-phosphatase 3 isoform X1 [K01084; EC 3.1.3.9]
  PRKAR1A (103665677): cAMP-dependent protein kinase type I-alpha regulatory subunit [K04739]
  GRB2 (103665736): growth factor receptor-bound protein 2 [K04364]
  EXOC7 (103665758): exocyst complex component 7 isoform X1 [K07195]
  SOCS3 (103665967): suppressor of cytokine signaling 3 [K04696]
  RPTOR (103665983): regulatory-associated protein of mTOR [K07204]
  FASN (103666012): fatty acid synthase [K00665; EC 2.3.1.85]
  MTOR (103666660): serine/threonine-protein kinase mTOR [K07203; EC 2.7.11.1]
  AKT3 (103666688): RAC-gamma serine/threonine-protein kinase isoform X1 [K04456; EC 2.7.11.1]
  PIK3CD (103666874): phosphatidylinositol 4,5-bisphosphate 3-kinase catalytic subunit delta isoform [K00922; EC 2.7.1.153]
  ELK1 (103666919): ETS domain-containing protein Elk-1 [K04375]
  ACACA (103667312): acetyl-CoA carboxylase 1 isoform X1 [K11262; EC 6.4.1.2, 6.3.4.14, 2.1.3.15]
  RPS6KB1 (103667329): ribosomal protein S6 kinase beta-1 isoform X1 [K04688; EC 2.7.11.1]
  FLOT2 (103667406): flotillin-2 isoform X1 [K07192]
  HKDC1 (103667783): hexokinase HKDC1 isoform X1 [K00844; EC 2.7.1.1]
  MAPK8 (103667893): mitogen-activated protein kinase 8 isoform X1 [K04440; EC 2.7.11.24]
  PPP1R3C (103667955): protein phosphatase 1 regulatory subunit 3C [K07189]
  HK1 (103668004): hexokinase-1 isoform X1 [K00844; EC 2.7.1.1]
  PHKA2 (103668258): phosphorylase b kinase regulatory subunit alpha, liver isoform isoform X1 [K07190]
  SHC1 (103668383): SHC-transforming protein 1 isoform X2 [K06279]
  PDPK1 (103668498): 3-phosphoinositide-dependent protein kinase 1 isoform X1 [K06276; EC 2.7.11.1]
  PKLR (103668697): pyruvate kinase PKLR [K12406; EC 2.7.1.40]
  TSC2 (103668779): tuberin isoform X1 [K07207]
  103668888: LOW QUALITY PROTEIN: 40S ribosomal protein S6-like [K02991]
  BRAF (103669103): serine/threonine-protein kinase B-raf isoform X1 [K04365; EC 2.7.11.1]
  103669173: LOW QUALITY PROTEIN: GTPase HRas-like [K02833]
  CRKL (103669230): crk-like protein [K04438]
  MAPK1 (103669286): mitogen-activated protein kinase 1 [K04371; EC 2.7.11.24]
  NRAS (103669422): GTPase NRas [K07828]
  RAF1 (103669540): RAF proto-oncogene serine/threonine-protein kinase isoform X1 [K04366; EC 2.7.11.1]
  PTPN1 (103669667): tyrosine-protein phosphatase non-receptor type 1 isoform X1 [K05696; EC 3.1.3.48]
  PRKAR1B (103669924): cAMP-dependent protein kinase type I-beta regulatory subunit isoform X1 [K04739]
  103670034: insulin receptor substrate 3 [K17445]
  PHKG1 (103670188): phosphorylase b kinase gamma catalytic chain, skeletal muscle/heart isoform [K00871; EC 2.7.11.19]
  SH2B2 (103670203): SH2B adapter protein 2 isoform X1 [K07193]
  TSC1 (103670250): hamartin [K07206]
  CALM1 (103670304): calmodulin-1 isoform X1 [K02183]
  RAPGEF1 (103670406): rap guanine nucleotide exchange factor 1 [K06277]
  PRKAA2 (103670673): 5'-AMP-activated protein kinase catalytic subunit alpha-2 isoform X1 [K07198; EC 2.7.11.31]
  MKNK1 (103670750): MAP kinase-interacting serine/threonine-protein kinase 1 isoform X2 [K04372; EC 2.7.11.1]
  PIK3R3 (103670766): phosphatidylinositol 3-kinase regulatory subunit gamma [K02649]
  PTPRF (103670905): receptor-type tyrosine-protein phosphatase F [K05695; EC 3.1.3.48]
  PCK1 (103670947): phosphoenolpyruvate carboxykinase, cytosolic [GTP] [K01596; EC 4.1.1.32]
  SORBS1 (103670991): sorbin and SH3 domain-containing protein 1 isoform X1 [K06086]
  HRAS (103671035): GTPase HRas isoform X3 [K02833]
  CALM2 (103671240): calmodulin-2 [K02183]
  HK2 (103671429): hexokinase-2 [K00844; EC 2.7.1.1]
  RHOQ (103671764): rho-related GTP-binding protein RhoQ [K07194]
  SOS1 (103671891): son of sevenless homolog 1 isoform X1 [K03099]
  PPP1CB (103671909): serine/threonine-protein phosphatase PP1-beta catalytic subunit [K06269; EC 3.1.3.16]
  G6PC1 (103672592): glucose-6-phosphatase isoform X1 [K01084; EC 3.1.3.9]
  SOCS4 (103673077): suppressor of cytokine signaling 4 [K04697]
  PHKB (103673813): phosphorylase b kinase regulatory subunit beta isoform X1 [K07190]
  GCK (103674684): hexokinase-4 isoform X1 [K12407; EC 2.7.1.2]
  PRKAR2B (103674708): cAMP-dependent protein kinase type II-beta regulatory subunit isoform X1 [K04739]
  PRKAR2A (103675105): cAMP-dependent protein kinase type II-alpha regulatory subunit [K04739]
  PIK3R2 (103675162): phosphatidylinositol 3-kinase regulatory subunit beta [K02649]
  103675232: 40S ribosomal protein S6-like [K02991]
  PRKAG1 (103675453): 5'-AMP-activated protein kinase subunit gamma-1 isoform X1 [K07200]
  PIK3CA (103676125): phosphatidylinositol 4,5-bisphosphate 3-kinase catalytic subunit alpha isoform [K00922; EC 2.7.1.153]
  PRKCI (103676211): protein kinase C iota type [K06069; EC 2.7.11.13]
  103676238: calmodulin [K02183]
  CALML3 (103676239): calmodulin-like protein 3 [K02183]
  INSR (103676308): insulin receptor [K04527; EC 2.7.10.1]
  SHC4 (103676722): SHC-transforming protein 4 [K17449]
  AKT1 (103676878): RAC-alpha serine/threonine-protein kinase [K04456; EC 2.7.11.1]
  MAPK10 (103676947): mitogen-activated protein kinase 10 isoform X1 [K04440; EC 2.7.11.24]
  IKBKB (103677059): inhibitor of nuclear factor kappa-B kinase subunit beta [K07209; EC 2.7.11.10]
  CBLB (103677350): E3 ubiquitin-protein ligase CBL-B isoform X1 [K22517; EC 2.3.2.27]
  FOXO1 (103677704): forkhead box protein O1 [K07201]
  EIF4E (103677918): eukaryotic translation initiation factor 4E [K03259]
  INPPL1 (103678107): phosphatidylinositol 3,4,5-trisphosphate 5-phosphatase 2 [K15909; EC 3.1.3.86]
  PYGL (103678278): glycogen phosphorylase, liver form isoform X1 [K00688; EC 2.4.1.1]
  PRKAB1 (103678332): 5'-AMP-activated protein kinase subunit beta-1 isoform X2 [K07199]
  ACACB (103678344): LOW QUALITY PROTEIN: acetyl-CoA carboxylase 2 [K01946; EC 6.4.1.2, 6.3.4.14, 2.1.3.15]
  PRKAB2 (103678391): 5'-AMP-activated protein kinase subunit beta-2 isoform X2 [K07199]
  PRKCZ (103678447): protein kinase C zeta type isoform X2 [K18952; EC 2.7.11.13]
  PIK3CB (103678592): phosphatidylinositol 4,5-bisphosphate 3-kinase catalytic subunit beta isoform isoform X1 [K00922; EC 2.7.1.153]
  GSK3B (103678785): glycogen synthase kinase-3 beta isoform X2 [K03083; EC 2.7.11.26]
  CALML4 (103679049): calmodulin-like protein 4 isoform X3 [K02183]
  MAP2K1 (103679064): dual specificity mitogen-activated protein kinase kinase 1 [K04368; EC 2.7.12.2]
  PCK2 (103679274): phosphoenolpyruvate carboxykinase [GTP], mitochondrial isoform X2 [K01596; EC 4.1.1.32]
  BAD (103679423): bcl2-associated agonist of cell death [K02158]
  RPS6KB2 (103679516): ribosomal protein S6 kinase beta-2 isoform X1 [K04688; EC 2.7.11.1]
  PYGM (103679558): glycogen phosphorylase, muscle form [K00688; EC 2.4.1.1]
  PPP1CA (103679611): serine/threonine-protein phosphatase PP1-alpha catalytic subunit [K06269; EC 3.1.3.16]
  IRS4 (103679770): insulin receptor substrate 4 [K17446]
  MAPK9 (103679990): mitogen-activated protein kinase 9 isoform X1 [K04440; EC 2.7.11.24]
  LIPE (103680155): hormone-sensitive lipase [K07188; EC 3.1.1.79]
  PHKA1 (103680194): phosphorylase b kinase regulatory subunit alpha, skeletal muscle isoform isoform X1 [K07190]
  103681043: protein phosphatase 1 regulatory subunit 3A/B/C/D/E [K07189]
  SHC2 (103681753): SHC-transforming protein 2 isoform X1 [K17447]
  MKNK2 (103681796): MAP kinase-interacting serine/threonine-protein kinase 2 [K04372; EC 2.7.11.1]
  MAP2K2 (103681834): dual specificity mitogen-activated protein kinase kinase 2 [K04369; EC 2.7.12.2]
  TRIP10 (103681873): cdc42-interacting protein 4 isoform X1 [K07196]
  PYGB (103681916): glycogen phosphorylase, brain form [K00688; EC 2.4.1.1]
  CALML6 (103682041): calmodulin-like protein 6 [K02183]
  PRKACA (103682183): cAMP-dependent protein kinase catalytic subunit alpha [K04345; EC 2.7.11.11]
  FBP2 (103682210): fructose-1,6-bisphosphatase isozyme 2 isoform X1 [K03841; EC 3.1.3.11]
  FBP1 (103682232): fructose-1,6-bisphosphatase 1 [K03841; EC 3.1.3.11]
  PDE3B (103682384): cGMP-inhibited 3',5'-cyclic phosphodiesterase B [K13296; EC 3.1.4.17]
  121099752: protein phosphatase 1 regulatory subunit 3A/B/C/D/E [K07189]
  INS (121099769): insulin [K04526]
  121100270: protein phosphatase 1 regulatory subunit 3A/B/C/D/E [K07189]
  121101028: 40S ribosomal protein S6-like [K02991]
  IRS2 (121101279): insulin receptor substrate 2 [K07187]
  SOCS1 (121103675): suppressor of cytokine signaling 1 [K04694]

[Compounds on the reference map, across all species]
D-Glucose; Starch; 3',5'-Cyclic AMP; Phosphatidylinositol-3,4,5-trisphosphate

The pathway described above: Insulin signaling pathway - Ursus maritimus (polar bear)
KEGG pathway umr04910
Class: Organismal Systems > Endocrine system

Insulin binding to its receptor results in the tyrosine phosphorylation of insulin receptor substrates (IRS) by the insulin receptor tyrosine kinase (INSR). This allows association of IRSs with the regulatory subunit of phosphoinositide 3-kinase (PI3K). PI3K activates 3-phosphoinositide-dependent protein kinase 1 (PDK1), which activates Akt, a serine kinase. Akt in turn deactivates glycogen synthase kinase 3 (GSK-3), leading to activation of glycogen synthase (GYS) and thus glycogen synthesis. Activation of Akt also results in the translocation of GLUT4 vesicles from their intracellular pool to the plasma membrane, where they allow uptake of glucose into the cell. Akt also leads to mTOR-mediated activation of protein synthesis by eIF4 and p70S6K. The translocation of GLUT4 protein is also elicited through the CAP/Cbl/TC10 pathway, once Cbl is phosphorylated by INSR. Other signal transduction proteins interact with IRS including GRB2. GRB2 is part of the cascade including SOS, RAS, RAF and MEK that leads to activation of mitogen-activated protein kinase (MAPK) and mitogenic responses in the form of gene transcription. SHC is another substrate of INSR. When tyrosine phosphorylated, SHC associates with GRB2 and can thus activate the RAS/MAPK pathway independently of IRS-1.

[Related pathways]
  Glycolysis / Gluconeogenesis; Fatty acid biosynthesis; Starch and sucrose metabolism; MAPK signaling pathway; Phosphatidylinositol signaling system; Apoptosis
